Pathway: Lysine biosynthesis - Chryseobacterium nakagawai
KEGG pathway cnk00300
Organism: Chryseobacterium nakagawai (Prokaryotes > Bacteria > Bacteroidota > Chryseobacterium)
Derived from the reference map by orthology, which does not show that the pathway is active here.
Class: Metabolism > Amino acid metabolism

[Lysine biosynthesis, succinyl-DAP pathway, aspartate => lysine (module M00016, partly present)]
1. L-Aspartate => 4-Phospho-L-aspartate. ATP + L-Aspartate <=> ADP + 4-Phospho-L-aspartate (R00480, EC 2.7.2.4). Catalysed by aspartate kinase: EG343_07345; bifunctional aspartokinase / homoserine dehydrogenase 1: EG343_09575, EG343_16765.
2. 4-Phospho-L-aspartate => L-Aspartate 4-semialdehyde. L-Aspartate 4-semialdehyde + Orthophosphate + NADP+ <=> 4-Phospho-L-aspartate + NADPH + H+ (R02291, EC 1.2.1.11). Catalysed by aspartate-semialdehyde dehydrogenase: EG343_15605.
3. L-Aspartate 4-semialdehyde => (2S,4S)-4-Hydroxy-2,3,4,5-tetrahydrodipicolinate. L-Aspartate 4-semialdehyde + Pyruvate <=> (2S,4S)-4-Hydroxy-2,3,4,5-tetrahydrodipicolinate + H2O (R10147, EC 4.3.3.7). Catalysed by 4-hydroxy-tetrahydrodipicolinate synthase: EG343_01335, EG343_18500.
4. (2S,4S)-4-Hydroxy-2,3,4,5-tetrahydrodipicolinate => 2,3,4,5-Tetrahydrodipicolinate. 2,3,4,5-Tetrahydrodipicolinate + NAD+ + H2O <=> (2S,4S)-4-Hydroxy-2,3,4,5-tetrahydrodipicolinate + NADH + H+ (R04198, EC 1.17.1.8). Catalysed by 4-hydroxy-tetrahydrodipicolinate reductase: EG343_15525, dapB (EG343_19935), EG343_21330. Alternatively: 2,3,4,5-Tetrahydrodipicolinate + NADP+ + H2O <=> (2S,4S)-4-Hydroxy-2,3,4,5-tetrahydrodipicolinate + NADPH + H+ (R04199, EC 1.17.1.8). Catalysed by 4-hydroxy-tetrahydrodipicolinate reductase: EG343_15525, dapB, EG343_21330.
5. 2,3,4,5-Tetrahydrodipicolinate => N-Succinyl-2-L-amino-6-oxoheptanedioate. Succinyl-CoA + 2,3,4,5-Tetrahydrodipicolinate + H2O <=> CoA + N-Succinyl-2-L-amino-6-oxoheptanedioate (R04365, EC 2.3.1.117). Catalysed by 2,3,4,5-tetrahydropyridine-2,6-dicarboxylate N-succinyltransferase: EG343_00870.
6. N-Succinyl-2-L-amino-6-oxoheptanedioate <=> N-Succinyl-LL-2,6-diaminoheptanedioate. N-Succinyl-LL-2,6-diaminoheptanedioate + 2-Oxoglutarate <=> N-Succinyl-2-L-amino-6-oxoheptanedioate + L-Glutamate (R04475, EC 2.6.1.17). Catalysed by acetylornithine/N-succinyldiaminopimelate aminotransferase: EG343_08950, EG343_23840.
7. N-Succinyl-LL-2,6-diaminoheptanedioate => LL-2,6-Diaminoheptanedioate. Reaction R02734. No gene is listed for this step.
8. LL-2,6-Diaminoheptanedioate <=> meso-2,6-Diaminoheptanedioate (R02735, EC 5.1.1.7). Catalysed by diaminopimelate epimerase: EG343_23680.
9. meso-2,6-Diaminoheptanedioate => L-Lysine. meso-2,6-Diaminoheptanedioate <=> L-Lysine + CO2 (R00451, EC 4.1.1.20). Catalysed by diaminopimelate decarboxylase: lysA (EG343_13175).

[Further reactions]
  meso-2,6-Diaminoheptanedioate => UDP-N-acetylmuramoyl-L-alanyl-gamma-D-glutamyl-meso-2,6-diaminopimelate. ATP + UDP-N-acetylmuramoyl-L-alanyl-D-glutamate + meso-2,6-Diaminoheptanedioate <=> ADP + Orthophosphate + UDP-N-acetylmuramoyl-L-alanyl-gamma-D-glutamyl-meso-2,6-diaminopimelate (R02788, EC 6.3.2.13). Catalysed by UDP-N-acetylmuramoyl-L-alanyl-D-glutamate--2,6-diaminopimelate ligase: EG343_13570.
  UDP-N-acetylmuramoyl-L-alanyl-gamma-D-glutamyl-meso-2,6-diaminopimelate => UDP-N-acetylmuramoyl-L-alanyl-D-glutamyl-6-carboxy-L-lysyl-D-alanyl-D-alanine. ATP + UDP-N-acetylmuramoyl-L-alanyl-gamma-D-glutamyl-meso-2,6-diaminopimelate + D-Alanyl-D-alanine <=> ADP + Orthophosphate + UDP-N-acetylmuramoyl-L-alanyl-D-glutamyl-6-carboxy-L-lysyl-D-alanyl-D-alanine (R04617, EC 6.3.2.10). Catalysed by Alr-MurF fusion protein: EG343_14065; UDP-N-acetylmuramoyl-tripeptide--D-alanyl-D-alanine ligase: EG343_06920.
  L-Homoserine <=> L-Aspartate 4-semialdehyde. L-Homoserine + NAD+ <=> L-Aspartate 4-semialdehyde + NADH + H+ (R01773, EC 1.1.1.3). Catalysed by bifunctional aspartokinase / homoserine dehydrogenase 1: EG343_09575, EG343_16765.
  L-Homoserine <=> L-Aspartate 4-semialdehyde. L-Homoserine + NADP+ <=> L-Aspartate 4-semialdehyde + NADPH + H+ (R01775, EC 1.1.1.3). Catalysed by bifunctional aspartokinase / homoserine dehydrogenase 1: EG343_09575, EG343_16765.
